# Pentose and glucuronate interconversions - Paraburkholderia pallida
KEGG pathway ppai00040
Organism: Paraburkholderia pallida (Prokaryotes > Bacteria > Betaproteobacteria > Paraburkholderia)
Projected from a reference pathway through KEGG orthologs, so not all of it need apply to this organism.
Class: Metabolism > Carbohydrate metabolism

[Reactions]
- UDP-glucose <=> UDP-glucuronate. UDP-glucose + H2O + 2 NAD+ <=> UDP-glucuronate + 2 NADH + 2 H+ (R00286, EC 1.1.1.22). Catalysed by UDPglucose 6-dehydrogenase: E1956_17300, E1956_05605, E1956_07435.
- D-Xylulose <=> D-Xylulose 5-phosphate. ATP + D-Xylulose <=> ADP + D-Xylulose 5-phosphate (R01639, EC 2.7.1.17). Catalysed by xylulokinase: E1956_06005, xylB (E1956_06080), xylB (E1956_12610).
- D-Glucose 1-phosphate => UDP-glucose. UTP + D-Glucose 1-phosphate <=> Diphosphate + UDP-glucose (R00289, EC 2.7.7.9). Catalysed by UTP--glucose-1-phosphate uridylyltransferase: galU (E1956_17380), galU (E1956_12860).
- D-Glucuronate <=> D-Fructuronate (R01482, EC 5.3.1.12). Catalysed by glucuronate isomerase: uxaC (E1956_40385).
- D-Galacturonate <=> D-Tagaturonate (R01983, EC 5.3.1.12). Catalysed by glucuronate isomerase: uxaC.
- D-Xylose => D-Xylonolactone. D-Xylose + NAD+ <=> D-Xylonolactone + NADH + H+ (R01429, EC 1.1.1.175). Catalysed by D-xylose 1-dehydrogenase: E1956_00915.
- D-Xylonate <=> 2-Dehydro-3-deoxy-D-xylonate. D-Xylonate <=> 2-Dehydro-3-deoxy-D-xylonate + H2O (R02429, EC 4.2.1.82). Catalysed by xylonate dehydratase: E1956_23370.
- 2,5-Dioxopentanoate => 2-Oxoglutarate. 2,5-Dioxopentanoate + NADP+ + H2O <=> 2-Oxoglutarate + NADPH + H+ (R00264, EC 1.2.1.26). Catalysed by 2,5-dioxopentanoate dehydrogenase: E1956_19585, E1956_21565, E1956_29930, E1956_32920, E1956_36600.
- 2,5-Dioxopentanoate => 2-Oxoglutarate. 2,5-Dioxopentanoate + NAD+ + H2O <=> 2-Oxoglutarate + NADH + H+ (R11768, EC 1.2.1.-). Catalysed by alpha-ketoglutaric semialdehyde dehydrogenase: E1956_16455.
- D-Xylose <=> D-Xylulose (R01432, EC 5.3.1.5). Catalysed by xylose isomerase: xylA (E1956_12615).
- Pectate => 4-(4-Deoxy-alpha-D-gluc-4-enuronosyl)-D-galacturonate. Pectate <=> 4-(4-Deoxy-alpha-D-gluc-4-enuronosyl)-D-galacturonate + Pectate (R02361, EC 4.2.2.2). Catalysed by pectate lyase: E1956_19700.
- D-Ribulose 5-phosphate <=> D-Xylulose 5-phosphate (R01529, EC 5.1.3.1). Catalysed by ribulose-phosphate 3-epimerase: E1956_04975.
- D-Ribulose 1-phosphate <=> Glycerone phosphate + Glycolaldehyde (R12696, EC 4.1.2.17). Catalysed by L-fuculose-phosphate aldolase: E1956_38085.
- D-Arabitol <=> D-Xylulose. D-Arabitol + NAD+ <=> D-Xylulose + NADH + H+ (R05604, EC 1.1.1.11). Catalysed by D-arabinitol 4-dehydrogenase: E1956_06085.
